Organism: Glycine max
Source: MapMan bin assignment (PLAZA 5.0)

Genes assigned to this bin (2):
- LOC100500145 (ribosome biogenesis regulatory protein homolog)
- LOC100527796 (ribosome biogenesis regulatory protein homolog)

MapMan bin: Protein biosynthesis > ribosome biogenesis > large ribosomal subunit (LSU) > LSU processome > pre-60S ribosomal subunit nuclear assembly > ARPF2-ARRS1 assembly complex > component ARRS1
Identifier: 17.1.2.2.1.11.2
Parent bin: Protein biosynthesis > ribosome biogenesis > large ribosomal subunit (LSU) > LSU processome > pre-60S ribosomal subunit nuclear assembly > ARPF2-ARRS1 assembly complex
